1380685.3 (emmamglass/ProbioticsAndWomensHealth): Galactose metabolism
Organism: Kroppenstedtia pulmonis
10 reactions and 12 genes.
The model file names no subsystems; reactions are grouped by the subsystem or pathway that their identifiers have in BiGG, VMH, KEGG or MetaCyc, so a group may be only a fragment of its pathway.
Identifiers like sscu:CEP64_06365 are KEGG genes, often of other species, which seem to stand in for this genome's matching genes.

1. Protein-N(pai)-phosphohistidine:sugar N(pai)-phosphotransferase, EC 2.7.1.69
   beta-Lactose + Protein N-pros-phosphohistidine ⇌ Lactose-6-phosphate + Protein histidine  (cytosol)
   Genes: sscu:CEP64_06365 or smn:SMA_0210 or eft:M395_00600 or slz:B5P37_02955 or lhi:JP39_05100 or avs:AWM76_08810

2. Stachyose Fructohydrolase, EC 3.2.1.26
   Stachyose + H2O ⇌ Manninotriose + D-Fructose  (cytosol)
   Genes: kpul:GXN76_01540

3. Sucrose Alpha-Glucohydrolase, EC 3.2.1.10, 3.2.1.20, 3.2.1.26
   H2O + Sucrose ⇌ D-Fructose + ALPHA-D-GLUCOSE  (cytosol)
   Genes: kpul:GXN76_01540 or dco:SAMEA4475696_1400

4. Raffinose Fructohydrolase, EC 3.2.1.26
   Melitose + H2O ⇌ Melibiose + D-Fructose  (cytosol)
   Genes: kpul:GXN76_01540

5. D-Galactonate hydro-lyase, EC 4.2.1.6
   D-Galactonate → 2-Dehydro-3-deoxy-D-galactonate + H2O  (cytosol)
   Genes: rle:RL3850

6. 4-epimerase, EC 5.1.3.2
   UDP-glucose ⇌ UDP-galactose  (cytosol)
   Genes: bcet:V910_101259 or kpul:GXN76_15300

7. CTP:D-Tagatose 6-phosphate 1-phosphotransferase, EC 2.7.1.11
   D-Tagatose 6-phosphate + CTP ⇌ D-Tagatose 1,6-biphosphate + H+ + CDP  (cytosol)
   Genes: kpul:GXN76_05330

8. ITP:D-Tagatose 6-phosphate 1-phosphotransferase, EC 2.7.1.11
   ITP + D-Tagatose 6-phosphate ⇌ H+ + IDP + D-Tagatose 1,6-biphosphate  (cytosol)
   Genes: kpul:GXN76_05330

9. UTP:D-Tagatose 6-phosphate 1-phosphotransferase, EC 2.7.1.11
   UTP + D-Tagatose 6-phosphate ⇌ UDP + H+ + D-Tagatose 1,6-biphosphate  (cytosol)
   Genes: kpul:GXN76_05330

10. ATP:D-tagatose-6-phosphate 1-phosphotransferase, EC 2.7.1.11, 2.7.1.144, 2.7.1.56
   ATP + D-Tagatose 6-phosphate ⇌ ADP + H+ + D-Tagatose 1,6-biphosphate  (cytosol)
   Genes: kpul:GXN76_05330